Folate transport and metabolism - Candidatus Kuenenia stuttgartensis
KEGG pathway kst04981
Organism: Candidatus Kuenenia stuttgartensis (Prokaryotes > Bacteria > Planctomycetota > Kuenenia)
Projected from a reference pathway through KEGG orthologs, so not all of it need apply to this organism.
Only part of this genome's gene assignments is listed here.
Class: Organismal Systems > Digestive system

## Genes
* glyA (KSMBR1_1452): strongly similar to serine hydroxymethyl transferase SHMT [K00600; EC 2.1.2.1]
